CRISPR-Cas system in Silvanigrella aquatica MWH-Nonnen-W8red

Genome GCF_001907975.1 (Bdellovibrionota); 6 of 46 orthologous groups present.

- Cas3, CRISPR-Cas type I system-associated endonuclease/helicase Cas3 (COG1203): AXG55_RS02205 (WP_148696513.1, 980 aa)
- Cas1, CRISPR-Cas system-associated integrase Cas1 (COG1518): AXG55_RS02175 (WP_148696507.1, 308 aa)
- Csa3, CRISPR-associated protein Csa3, CARF domain (COG3415): AXG55_RS13895 (WP_233231246.1, 97 aa)
- Cas6e, CRISPR-Cas system endoribonuclease Cas6e, RAMP superfamily (COG5934): AXG55_RS02190 (WP_148696510.1, 390 aa)
- Cas8e, CRISPR-Cas system type I-E effector complex large subunit Cas8e (COG5942): AXG55_RS02200 (WP_148696512.1, 502 aa)
- Cse2gr11, CRISPR-Cas system type I-E effector complex small subunit Cse2 (COG5949): AXG55_RS02195 (WP_148696511.1, 212 aa)
Not found in this genome: Csm5 (COG1332), Cmr4 (COG1336), Csm3 (COG1337), Cas2 (COG1343), Cas10 (COG1353), Cmr1 (COG1367), Csm2 (COG1421), Cas4 (COG1468), Csx1 (COG1517), Csm4 (COG1567), Cas6 (COG1583), Cmr6 (COG1604), Cas5 (COG1688), Cmr3 (COG1769), Cas7 (COG1857), Cas3 (COG2254), Cmr5 (COG3337), Cas9 (COG3513), Cas7 (COG3649), Csm6 (COG4006), Cas4 (COG4343), Cas6a (COG5551), Cas10d (COG5930), Cas12a (COG5931), Cas3f (COG5932), Cas5f (COG5933), Cas6f (COG5935), Cas7f (COG5936), Cas8a4 (COG5937), Cas8b1 (COG5938), Cas8b2 (COG5939), Cas8b3 (COG5940), Cas8c (COG5941), Cas8f (COG5943), Cas8g1 (COG5944), Csb1gr7 (COG5945), Csb5gr5 (COG5946), Csc1gr5 (COG5947), Csc2gr7 (COG5948), Csx10gr5 (COG5950)
